Organism: Fusarium mundagurra. Proteins placed by automatic annotation (unreviewed entries).

Other members. Genes: FMUND_7520 (A0A8H5YMZ0), FMUND_6257 (A0A8H5YRX8), FMUND_6412 (A0A8H6DGZ0)

Pathway: protein sumoylation (protein modification) in Fusarium mundagurra.
